Organism: Amborella trichopoda
Source: MapMan bin assignment (PLAZA 5.0)

Genes assigned to this bin (1):
- ATR1152G105

MapMan bin: Cell cycle organisation > mitosis and meiosis > meiotic recombination > meiotic crossover > class I interference-sensitive crossover pathway > DNA helicase (RCK/MER3)
Identifier: 13.3.5.5.1.1
Parent bin: Cell cycle organisation > mitosis and meiosis > meiotic recombination > meiotic crossover > class I interference-sensitive crossover pathway
